# Aminoacyl-tRNA biosynthesis - Leptotrichia sp. oral taxon 498
KEGG pathway leq00970
Organism: Leptotrichia sp. oral taxon 498 (Prokaryotes > Bacteria > Fusobacteriota > Leptotrichia)
Projected from a reference pathway through KEGG orthologs, so not all of it need apply to this organism.
Class: Genetic Information Processing > Translation

Reactions
* L-Tyrosine => L-Tyrosyl-tRNA(Tyr). ATP + L-Tyrosine + tRNA(Tyr) <=> AMP + Diphosphate + L-Tyrosyl-tRNA(Tyr) (R02918, EC 6.1.1.1). Catalysed by tyrosyl-tRNA synthetase: BCB68_00980.
* L-Alanine => L-Alanyl-tRNA. ATP + L-Alanine + tRNA(Ala) <=> AMP + Diphosphate + L-Alanyl-tRNA (R03038, EC 6.1.1.7). Catalysed by alanyl-tRNA synthetase: BCB68_00110.
* L-Arginine => L-Arginyl-tRNA(Arg). ATP + L-Arginine + tRNA(Arg) <=> AMP + Diphosphate + L-Arginyl-tRNA(Arg) (R03646, EC 6.1.1.19). Catalysed by arginyl-tRNA synthetase: BCB68_01365.
* L-Asparagine => L-Asparaginyl-tRNA(Asn). ATP + L-Asparagine + tRNA(Asn) <=> AMP + Diphosphate + L-Asparaginyl-tRNA(Asn) (R03648, EC 6.1.1.22). Catalysed by asparaginyl-tRNA synthetase: BCB68_09670.
* L-Asparaginyl-tRNA(Asn) => L-Aspartyl-tRNA(Asn). L-Asparaginyl-tRNA(Asn) + L-Glutamate + Orthophosphate + ADP <=> L-Aspartyl-tRNA(Asn) + L-Glutamine + ATP + H2O (R04212, EC 6.3.5.6). Catalysed by aspartyl-tRNA(Asn)/glutamyl-tRNA(Gln) amidotransferase subunit A: gatA (BCB68_02530); aspartyl-tRNA(Asn)/glutamyl-tRNA(Gln) amidotransferase subunit B: BCB68_02520; aspartyl-tRNA(Asn)/glutamyl-tRNA(Gln) amidotransferase subunit C: BCB68_02535.
* L-Cysteine => L-Cysteinyl-tRNA(Cys). ATP + L-Cysteine + tRNA(Cys) <=> AMP + Diphosphate + L-Cysteinyl-tRNA(Cys) (R03650, EC 6.1.1.16). Catalysed by cysteinyl-tRNA synthetase: BCB68_03690.
* Glutaminyl-tRNA => L-Glutamyl-tRNA(Gln). Glutaminyl-tRNA + L-Glutamate + Orthophosphate + ADP <=> L-Glutamyl-tRNA(Gln) + L-Glutamine + ATP + H2O (R03905, EC 6.3.5.7). Catalysed by aspartyl-tRNA(Asn)/glutamyl-tRNA(Gln) amidotransferase subunit A: gatA; aspartyl-tRNA(Asn)/glutamyl-tRNA(Gln) amidotransferase subunit B: BCB68_02520; aspartyl-tRNA(Asn)/glutamyl-tRNA(Gln) amidotransferase subunit C: BCB68_02535.
* Glycine => Glycyl-tRNA(Gly). ATP + Glycine + tRNA(Gly) <=> AMP + Diphosphate + Glycyl-tRNA(Gly) (R03654, EC 6.1.1.14). Catalysed by glycyl-tRNA synthetase alpha chain: BCB68_04030; glycyl-tRNA synthetase beta chain: BCB68_04045.
* L-Histidine => L-Histidyl-tRNA(His). ATP + L-Histidine + tRNA(His) <=> AMP + Diphosphate + L-Histidyl-tRNA(His) (R03655, EC 6.1.1.21). Catalysed by histidyl-tRNA synthetase: BCB68_01820.
* L-Isoleucine => L-Isoleucyl-tRNA(Ile). ATP + L-Isoleucine + tRNA(Ile) <=> AMP + Diphosphate + L-Isoleucyl-tRNA(Ile) (R03656, EC 6.1.1.5). Catalysed by isoleucyl-tRNA synthetase: BCB68_04015.
* L-Lysine => L-Lysyl-tRNA. ATP + L-Lysine + tRNA(Lys) <=> AMP + Diphosphate + L-Lysyl-tRNA (R03658, EC 6.1.1.6). Catalysed by lysyl-tRNA synthetase, class II: BCB68_02475.
* L-Methionine => L-Methionyl-tRNA. ATP + L-Methionine + tRNA(Met) <=> AMP + Diphosphate + L-Methionyl-tRNA (R03659, EC 6.1.1.10). Catalysed by methionyl-tRNA synthetase: BCB68_08225.
* L-Methionyl-tRNA + 10-Formyltetrahydrofolate <=> Tetrahydrofolate + N-Formylmethionyl-tRNA (R03940, EC 2.1.2.9). Catalysed by methionyl-tRNA formyltransferase: BCB68_05030.
* L-Phenylalanine => L-Phenylalanyl-tRNA(Phe). ATP + L-Phenylalanine + tRNA(Phe) <=> AMP + Diphosphate + L-Phenylalanyl-tRNA(Phe) (R03660, EC 6.1.1.20). Catalysed by phenylalanyl-tRNA synthetase alpha chain: BCB68_03100; phenylalanyl-tRNA synthetase beta chain: BCB68_03095.
* L-Proline => L-Prolyl-tRNA(Pro). ATP + L-Proline + tRNA(Pro) <=> AMP + Diphosphate + L-Prolyl-tRNA(Pro) (R03661, EC 6.1.1.15). Catalysed by prolyl-tRNA synthetase: BCB68_02425.
* L-Serine => L-Seryl-tRNA(Ser). ATP + L-Serine + tRNA(Ser) <=> AMP + Diphosphate + L-Seryl-tRNA(Ser) (R03662, EC 6.1.1.11). Catalysed by seryl-tRNA synthetase: BCB68_04740.
* L-Threonine => L-Threonyl-tRNA(Thr). ATP + L-Threonine + tRNA(Thr) <=> AMP + Diphosphate + L-Threonyl-tRNA(Thr) (R03663, EC 6.1.1.3). Catalysed by threonyl-tRNA synthetase: BCB68_04130.
* L-Tryptophan => L-Tryptophanyl-tRNA(Trp). ATP + L-Tryptophan + tRNA(Trp) <=> AMP + Diphosphate + L-Tryptophanyl-tRNA(Trp) (R03664, EC 6.1.1.2). Catalysed by tryptophanyl-tRNA synthetase: BCB68_08125.
* L-Valine => L-Valyl-tRNA(Val). ATP + L-Valine + tRNA(Val) <=> AMP + Diphosphate + L-Valyl-tRNA(Val) (R03665, EC 6.1.1.9). Catalysed by valyl-tRNA synthetase: BCB68_10270.
* L-Aspartate => L-Aspartyl-tRNA(Asp). tRNA(Asp) + L-Aspartate + ATP <=> L-Aspartyl-tRNA(Asp) + Diphosphate + AMP (R05577, EC 6.1.1.12). Catalysed by aspartyl-tRNA synthetase: BCB68_01810.
* L-Glutamate => L-Glutamyl-tRNA(Glu). tRNA(Glu) + L-Glutamate + ATP <=> L-Glutamyl-tRNA(Glu) + Diphosphate + AMP (R05578, EC 6.1.1.17). Catalysed by glutamyl-tRNA synthetase: BCB68_08860.
* L-Serine => L-Seryl-tRNA(Sec). ATP + L-Serine + tRNA(Sec) <=> AMP + Diphosphate + L-Seryl-tRNA(Sec) (R08218, EC 6.1.1.11). Catalysed by seryl-tRNA synthetase: BCB68_04740.

Other genes on the map
* BCB68_03865: tRNA-Ala [K14218]
* BCB68_05635: tRNA-Ala [K14218]
* BCB68_04195: tRNA-Arg [K14219]
* BCB68_04300: tRNA-Arg [K14219]
* BCB68_04675: tRNA-Arg [K14219]
* BCB68_02705: tRNA-Asn [K14220]
* BCB68_03720: tRNA-Asn [K14220]
* BCB68_03825: tRNA-Asn [K14220]
* BCB68_03880: tRNA-Asn [K14220]
* BCB68_05650: tRNA-Asn [K14220]
* BCB68_04165: tRNA-Asp [K14221]
* BCB68_05770: tRNA-Asp [K14221]
* BCB68_00210: tRNA-Cys [K14222]
* BCB68_02730: tRNA-Gln [K14223]
* BCB68_04355: tRNA-Gln [K14223]
* BCB68_04155: tRNA-Glu [K14224]
* BCB68_04310: tRNA-Glu [K14224]
* BCB68_04290: tRNA-Gly [K14225]
* BCB68_05120: tRNA-Gly [K14225]
* BCB68_05125: tRNA-His [K14226]
* BCB68_03860: tRNA-Ile [K14227]
* BCB68_05630: tRNA-Ile [K14227]
* BCB68_00215: tRNA-Leu [K14228]
* BCB68_03340: tRNA-Leu [K14228]
* BCB68_04285: tRNA-Leu [K14228]
* BCB68_05135: tRNA-Leu [K14228]
* BCB68_00020: tRNA-Lys [K14229]
* BCB68_04295: tRNA-Lys [K14229]
* BCB68_05130: tRNA-Lys [K14229]
* BCB68_03345: tRNA-Met [K14230]
* BCB68_03350: tRNA-Met [K14230]
* BCB68_04305: tRNA-Met [K14230]
* BCB68_04320: tRNA-Phe [K14231]
* BCB68_05765: tRNA-Phe [K14231]
* BCB68_05115: tRNA-Pro [K14232]
* BCB68_04185: tRNA-Ser [K14233]
* BCB68_04190: tRNA-Ser [K14233]
* BCB68_04315: tRNA-Ser [K14233]
* BCB68_02045: tRNA-Thr [K14234]
* BCB68_04170: tRNA-Thr [K14234]
* BCB68_10245: tRNA-Trp [K14235]
* BCB68_04175: tRNA-Tyr [K14236]
* BCB68_04160: tRNA-Val [K14237]
* BCB68_05775: tRNA-Val [K14237]
